Gorai.004G063800 targets (part 1 of 2)
Gossypium raimondii, PlantRegMap

Method: promoter scan with the factor's binding motif, no further support

Genes with the motif in their promoter (1724):
Gorai.008G053700, Gorai.012G117200, Gorai.010G094500, Gorai.001G120200, Gorai.012G154900, Gorai.005G114600, Gorai.013G043300, Gorai.011G235700, Gorai.009G296100, Gorai.012G072600, Gorai.007G368500, Gorai.007G002700, Gorai.009G224300, Gorai.003G065000, Gorai.008G132000, Gorai.007G118200, Gorai.010G186600, Gorai.011G048600, Gorai.008G095100, Gorai.007G002600, Gorai.011G160600, Gorai.009G351300, Gorai.004G113100, Gorai.008G021700, Gorai.001G267900,
Gorai.010G115800, Gorai.008G043000, Gorai.009G421200, Gorai.010G051600, Gorai.004G010100, Gorai.002G046000, Gorai.011G046500, Gorai.010G192600, Gorai.001G134600, Gorai.007G003500, Gorai.009G340400, Gorai.011G182000, Gorai.006G155300, Gorai.002G230900, Gorai.012G060500, Gorai.004G031300, Gorai.010G009500, Gorai.008G238800, Gorai.007G055400, Gorai.007G348300, Gorai.007G121500, Gorai.010G244300, Gorai.001G209400, Gorai.005G085400, Gorai.013G251400,
Gorai.009G327800, Gorai.004G097200, Gorai.002G228100, Gorai.006G261600, Gorai.007G169600, Gorai.007G321100, Gorai.009G058100, Gorai.012G078500, Gorai.010G054900, Gorai.006G045600, Gorai.006G149900, Gorai.004G186200, Gorai.007G016900, Gorai.001G179500, Gorai.007G088700, Gorai.010G050300, Gorai.009G259900, Gorai.010G185900, Gorai.005G252200, Gorai.002G195300, Gorai.011G245000, Gorai.011G191100, Gorai.010G175700, Gorai.004G292600, Gorai.005G038200,
Gorai.006G212600, Gorai.004G084600, Gorai.001G267500, Gorai.004G206800, Gorai.009G278700, Gorai.007G182200, Gorai.008G296500, Gorai.008G012800, Gorai.007G325300, Gorai.003G056800, Gorai.006G168600, Gorai.013G085900, Gorai.002G054400, Gorai.006G024200, Gorai.002G083100, Gorai.002G029900, Gorai.008G211500, Gorai.007G307600, Gorai.013G134200, Gorai.008G123100, Gorai.002G143900, Gorai.003G051200, Gorai.007G359300, Gorai.007G077200, Gorai.004G121400,
Gorai.012G103700, Gorai.002G024700, Gorai.007G359900, Gorai.012G170600, Gorai.009G340700, Gorai.009G341000, Gorai.003G065700, Gorai.002G268400, Gorai.001G191200, Gorai.007G286300, Gorai.008G131000, Gorai.004G266000, Gorai.009G338300, Gorai.003G067800, Gorai.010G036600, Gorai.007G192000, Gorai.009G292600, Gorai.004G202800, Gorai.012G072200, Gorai.001G192200, Gorai.010G137900, Gorai.002G193500, Gorai.007G215500, Gorai.005G152100, Gorai.010G034700,
Gorai.005G117800, Gorai.007G364000, Gorai.004G096800, Gorai.003G100800, Gorai.011G126900, Gorai.006G008100, Gorai.006G125400, Gorai.013G206900, Gorai.002G113200, Gorai.007G259200, Gorai.010G093700, Gorai.008G280000, Gorai.007G010200, Gorai.004G030800, Gorai.007G191700, Gorai.009G128000, Gorai.009G078300, Gorai.010G220400, Gorai.013G042500, Gorai.010G058500, Gorai.003G096100, Gorai.008G134300, Gorai.010G076700, Gorai.005G093100, Gorai.005G249600,
Gorai.008G002000, Gorai.011G227700, Gorai.003G161700, Gorai.004G263200, Gorai.006G046100, Gorai.010G225000, Gorai.001G230900, Gorai.008G204300, Gorai.005G255200, Gorai.010G203600, Gorai.010G219000, Gorai.002G105900, Gorai.009G012400, Gorai.004G041800, Gorai.004G259100, Gorai.N006500, Gorai.013G186700, Gorai.004G220800, Gorai.013G116000, Gorai.010G103600, Gorai.011G140800, Gorai.006G047900, Gorai.007G105500, Gorai.010G215800, Gorai.010G176200,
Gorai.012G125200, Gorai.004G271600, Gorai.004G005900, Gorai.008G077600, Gorai.011G159400, Gorai.013G134600, Gorai.002G030200, Gorai.010G253700, Gorai.002G015500, Gorai.007G293800, Gorai.004G211600, Gorai.007G205700, Gorai.006G012100, Gorai.007G198900, Gorai.008G278400, Gorai.013G036100, Gorai.010G231200, Gorai.006G181900, Gorai.002G073800, Gorai.009G358400, Gorai.012G065500, Gorai.011G243100, Gorai.005G020700, Gorai.011G196300, Gorai.006G130400,
Gorai.009G025300, Gorai.012G135500, Gorai.007G096900, Gorai.012G007800, Gorai.008G141100, Gorai.013G239400, Gorai.003G143800, Gorai.012G025200, Gorai.011G189600, Gorai.011G126200, Gorai.012G147000, Gorai.010G070700, Gorai.008G229700, Gorai.007G063400, Gorai.008G133200, Gorai.005G230300, Gorai.001G147400, Gorai.003G114400, Gorai.001G222000, Gorai.008G141200, Gorai.008G164200, Gorai.007G068200, Gorai.008G001400, Gorai.007G017100, Gorai.001G192000,
Gorai.002G082200, Gorai.009G421400, Gorai.005G197700, Gorai.005G141500, Gorai.004G032700, Gorai.004G160600, Gorai.003G176600, Gorai.001G216200, Gorai.009G355900, Gorai.001G216500, Gorai.012G039400, Gorai.009G406100, Gorai.008G215600, Gorai.004G253900, Gorai.002G216900, Gorai.008G270500, Gorai.006G120500, Gorai.010G153200, Gorai.012G008000, Gorai.005G129700, Gorai.008G263100, Gorai.007G319400, Gorai.013G027800, Gorai.002G183700, Gorai.010G133900,
Gorai.009G122100, Gorai.012G014400, Gorai.011G109400, Gorai.005G166800, Gorai.004G257200, Gorai.002G067900, Gorai.006G265300, Gorai.001G256000, Gorai.008G151200, Gorai.007G230100, Gorai.005G044800, Gorai.005G077800, Gorai.008G129500, Gorai.001G003000, Gorai.013G260900, Gorai.006G201600, Gorai.004G139100, Gorai.007G204400, Gorai.001G254800, Gorai.009G351700, Gorai.008G218900, Gorai.007G244500, Gorai.007G261500, Gorai.009G144200, Gorai.007G334900,
Gorai.009G338600, Gorai.003G073100, Gorai.001G015600, Gorai.002G207300, Gorai.002G092100, Gorai.009G089300, Gorai.008G189000, Gorai.013G142500, Gorai.001G232500, Gorai.004G018000, Gorai.001G071800, Gorai.003G089500, Gorai.011G228700, Gorai.009G384300, Gorai.011G120900, Gorai.004G176600, Gorai.006G160800, Gorai.006G134200, Gorai.012G022000, Gorai.006G156800, Gorai.009G123800, Gorai.005G001500, Gorai.007G148500, Gorai.001G015100, Gorai.008G277500,
Gorai.010G067700, Gorai.010G056000, Gorai.013G044800, Gorai.001G162500, Gorai.007G316200, Gorai.008G254100, Gorai.005G087300, Gorai.012G038300, Gorai.013G061600, Gorai.011G182100, Gorai.007G077500, Gorai.008G149800, Gorai.005G077100, Gorai.013G260400, Gorai.009G161100, Gorai.006G181800, Gorai.009G253600, Gorai.006G109500, Gorai.003G162100, Gorai.009G024700, Gorai.005G105900, Gorai.009G060700, Gorai.012G118700, Gorai.010G061000, Gorai.007G268800,
Gorai.013G043700, Gorai.007G219500, Gorai.007G113600, Gorai.013G264900, Gorai.007G140000, Gorai.002G167700, Gorai.005G217300, Gorai.011G226900, Gorai.009G391600, Gorai.001G238200, Gorai.013G023000, Gorai.010G047300, Gorai.010G155400, Gorai.002G235100, Gorai.007G133500, Gorai.010G052900, Gorai.013G042300, Gorai.006G150300, Gorai.008G214800, Gorai.005G057000, Gorai.001G176600, Gorai.011G044900, Gorai.006G164200, Gorai.004G077100, Gorai.011G256100,
Gorai.006G048600, Gorai.001G064600, Gorai.009G293700, Gorai.013G214900, Gorai.004G168200, Gorai.009G422400, Gorai.002G232000, Gorai.001G191000, Gorai.009G091200, Gorai.009G064500, Gorai.005G050000, Gorai.013G125800, Gorai.001G242100, Gorai.013G149500, Gorai.010G087900, Gorai.005G049300, Gorai.011G111800, Gorai.010G237500, Gorai.008G119300, Gorai.010G182800, Gorai.008G275600, Gorai.010G034600, Gorai.013G255600, Gorai.007G047800, Gorai.007G021600,
Gorai.004G200000, Gorai.012G114300, Gorai.004G233400, Gorai.013G093900, Gorai.008G127700, Gorai.001G187300, Gorai.005G188700, Gorai.012G009100, Gorai.012G088400, Gorai.005G130900, Gorai.009G020400, Gorai.007G173700, Gorai.001G136900, Gorai.008G111400, Gorai.002G114800, Gorai.007G344500, Gorai.009G417500, Gorai.003G160600, Gorai.002G107200, Gorai.004G079100, Gorai.009G239500, Gorai.002G132500, Gorai.006G074200, Gorai.011G233500, Gorai.004G206000,
Gorai.008G172300, Gorai.007G215800, Gorai.003G124300, Gorai.010G171500, Gorai.011G208400, Gorai.001G207100, Gorai.006G273500, Gorai.012G003500, Gorai.001G010900, Gorai.011G175700, Gorai.004G007900, Gorai.002G011800, Gorai.012G149900, Gorai.007G145700, Gorai.008G165400, Gorai.002G255300, Gorai.011G191600, Gorai.002G225200, Gorai.004G185900, Gorai.004G069800, Gorai.005G201400, Gorai.009G116600, Gorai.006G242600, Gorai.005G182600, Gorai.007G337900,
Gorai.005G078500, Gorai.003G029500, Gorai.010G141400, Gorai.004G286700, Gorai.003G015800, Gorai.005G084700, Gorai.013G053500, Gorai.004G001800, Gorai.013G071400, Gorai.009G396800, Gorai.005G105200, Gorai.004G109500, Gorai.008G069800, Gorai.001G070300, Gorai.007G109400, Gorai.003G113100, Gorai.008G006100, Gorai.013G160100, Gorai.002G023800, Gorai.001G082600, Gorai.005G268800, Gorai.013G025700, Gorai.002G254800, Gorai.007G110800, Gorai.001G151000,
Gorai.013G167100, Gorai.012G052100, Gorai.007G256800, Gorai.002G025500, Gorai.007G037800, Gorai.006G235900, Gorai.006G183300, Gorai.009G223800, Gorai.011G093400, Gorai.011G190400, Gorai.011G013900, Gorai.012G120700, Gorai.012G120200, Gorai.008G005000, Gorai.012G004700, Gorai.008G195300, Gorai.011G147700, Gorai.010G213600, Gorai.009G113300, Gorai.003G037700, Gorai.009G213600, Gorai.007G326600, Gorai.009G046800, Gorai.011G049400, Gorai.005G157800,
Gorai.002G081000, Gorai.013G132700, Gorai.006G258800, Gorai.002G039500, Gorai.013G133000, Gorai.001G155000, Gorai.008G176100, Gorai.008G229500, Gorai.002G005000, Gorai.005G105400, Gorai.012G098700, Gorai.009G409200, Gorai.003G091300, Gorai.005G242000, Gorai.007G308600, Gorai.005G185200, Gorai.002G223900, Gorai.012G071500, Gorai.010G074700, Gorai.005G079200, Gorai.011G007100, Gorai.005G107300, Gorai.006G158400, Gorai.005G097100, Gorai.004G105500,
Gorai.003G167900, Gorai.012G169500, Gorai.003G026200, Gorai.009G043000, Gorai.003G015000, Gorai.008G019300, Gorai.006G264200, Gorai.013G161300, Gorai.004G245600, Gorai.007G024500, Gorai.010G204500, Gorai.009G187500, Gorai.011G223700, Gorai.001G103400, Gorai.011G284500, Gorai.004G130000, Gorai.007G108600, Gorai.007G286800, Gorai.010G142500, Gorai.012G142700, Gorai.009G451700, Gorai.004G163800, Gorai.007G006000, Gorai.009G449200, Gorai.010G091100,
Gorai.002G182000, Gorai.013G099500, Gorai.002G210100, Gorai.011G205500, Gorai.002G008300, Gorai.002G228500, Gorai.008G198800, Gorai.007G143200, Gorai.001G068700, Gorai.008G266000, Gorai.004G059400, Gorai.013G011400, Gorai.008G225200, Gorai.008G255400, Gorai.008G107400, Gorai.006G201200, Gorai.012G076700, Gorai.011G112000, Gorai.002G183500, Gorai.008G016100, Gorai.013G221200, Gorai.013G250500, Gorai.007G319300, Gorai.004G153100, Gorai.004G086800,
Gorai.004G115800, Gorai.010G123700, Gorai.012G001000, Gorai.001G141000, Gorai.008G198100, Gorai.007G279300, Gorai.013G048700, Gorai.001G265400, Gorai.011G112700, Gorai.008G282800, Gorai.004G020800, Gorai.010G198400, Gorai.008G261300, Gorai.010G095300, Gorai.001G127100, Gorai.013G033200, Gorai.004G246800, Gorai.010G180900, Gorai.007G222800, Gorai.008G000400, Gorai.011G130200, Gorai.007G280100, Gorai.003G056400, Gorai.007G375600, Gorai.004G015300,
Gorai.011G268700, Gorai.009G150800, Gorai.004G203900, Gorai.010G241000, Gorai.006G162300, Gorai.009G345200, Gorai.012G184200, Gorai.005G212400, Gorai.013G072200, Gorai.007G316700, Gorai.011G264400, Gorai.006G004800, Gorai.011G020000, Gorai.013G052000, Gorai.013G138700, Gorai.007G152600, Gorai.005G187300, Gorai.009G153000, Gorai.008G042200, Gorai.005G087200, Gorai.002G118400, Gorai.001G140100, Gorai.011G071100, Gorai.013G053800, Gorai.013G160400,
Gorai.005G111800, Gorai.006G170200, Gorai.001G033000, Gorai.004G173900, Gorai.005G202000, Gorai.009G359000, Gorai.001G243300, Gorai.007G113000, Gorai.010G189200, Gorai.009G122900, Gorai.009G134300, Gorai.009G313300, Gorai.005G132500, Gorai.009G329800, Gorai.012G092600, Gorai.002G138000, Gorai.009G288900, Gorai.013G164700, Gorai.009G349500, Gorai.005G259500, Gorai.012G161200, Gorai.003G068000, Gorai.008G026800, Gorai.006G255900, Gorai.005G157200,
Gorai.013G034700, Gorai.013G223800, Gorai.011G222500, Gorai.010G178200, Gorai.008G190900, Gorai.008G023700, Gorai.009G023600, Gorai.009G439100, Gorai.006G239600, Gorai.010G153700, Gorai.010G202400, Gorai.010G046800, Gorai.008G108300, Gorai.012G131500, Gorai.007G020300, Gorai.012G172800, Gorai.010G035400, Gorai.007G068900, Gorai.007G190200, Gorai.008G222000, Gorai.009G270300, Gorai.001G269100, Gorai.003G138700, Gorai.012G151900, Gorai.009G225300,
Gorai.004G194500, Gorai.004G032400, Gorai.010G140700, Gorai.008G108800, Gorai.004G144300, Gorai.010G214800, Gorai.006G237100, Gorai.013G039300, Gorai.007G299700, Gorai.013G264500, Gorai.005G006300, Gorai.006G114900, Gorai.013G142800, Gorai.002G223600, Gorai.007G202000, Gorai.002G255700, Gorai.005G082800, Gorai.007G311600, Gorai.001G235800, Gorai.002G249400, Gorai.004G237600, Gorai.002G254700, Gorai.005G176500, Gorai.010G007300, Gorai.001G184900,
Gorai.008G227100, Gorai.013G098100, Gorai.010G074600, Gorai.004G021000, Gorai.008G086600, Gorai.004G004600, Gorai.003G030500, Gorai.004G210300, Gorai.002G078900, Gorai.010G199100, Gorai.012G087400, Gorai.007G142700, Gorai.007G123500, Gorai.009G230700, Gorai.008G215300, Gorai.010G231900, Gorai.012G061100, Gorai.009G262000, Gorai.002G202100, Gorai.007G316800, Gorai.009G008400, Gorai.007G018400, Gorai.006G267800, Gorai.008G092300, Gorai.003G047500,
Gorai.006G049400, Gorai.001G115600, Gorai.008G018200, Gorai.009G420200, Gorai.009G352400, Gorai.002G157200, Gorai.006G079300, Gorai.006G074800, Gorai.006G071700, Gorai.001G025900, Gorai.010G101000, Gorai.010G018400, Gorai.009G173800, Gorai.008G149400, Gorai.002G021500, Gorai.005G246500, Gorai.012G154100, Gorai.008G228600, Gorai.001G074100, Gorai.003G049700, Gorai.001G019200, Gorai.001G198100, Gorai.009G392700, Gorai.013G199200, Gorai.003G071500,
Gorai.002G108600, Gorai.009G337200, Gorai.011G091900, Gorai.002G128400, Gorai.009G198200, Gorai.004G068000, Gorai.003G019700, Gorai.007G225800, Gorai.005G265200, Gorai.009G144000, Gorai.010G029600, Gorai.007G128100, Gorai.004G288000, Gorai.012G002200, Gorai.004G097700, Gorai.004G183400, Gorai.008G266100, Gorai.010G240000, Gorai.004G081000, Gorai.008G134600, Gorai.003G097600, Gorai.004G077300, Gorai.006G011800, Gorai.009G420700, Gorai.008G236800,
Gorai.008G105800, Gorai.004G238100, Gorai.003G086300, Gorai.013G012700, Gorai.007G073300, Gorai.011G265500, Gorai.002G076600, Gorai.005G250600, Gorai.002G254300, Gorai.001G249700, Gorai.008G260400, Gorai.004G267800, Gorai.007G255800, Gorai.012G039000, Gorai.009G085000, Gorai.001G009800, Gorai.013G099200, Gorai.001G198900, Gorai.013G067700, Gorai.004G142200, Gorai.005G151200, Gorai.008G050700, Gorai.004G020100, Gorai.004G079200, Gorai.002G119500,
Gorai.004G210600, Gorai.001G058500, Gorai.010G124500, Gorai.010G110000, Gorai.005G188600, Gorai.002G023000, Gorai.011G211500, Gorai.004G263800, Gorai.001G238300, Gorai.009G151000, Gorai.003G136600, Gorai.011G262700, Gorai.005G164300, Gorai.001G216300, Gorai.006G109300, Gorai.008G052600, Gorai.010G076600, Gorai.001G252100, Gorai.004G190900, Gorai.008G131700, Gorai.010G130800, Gorai.004G161200, Gorai.002G094300, Gorai.006G101100, Gorai.003G074600,
Gorai.009G123900, Gorai.001G100300, Gorai.002G164000, Gorai.011G272800, Gorai.006G134300, Gorai.003G026700, Gorai.009G188000, Gorai.003G151100, Gorai.008G066800, Gorai.008G058300, Gorai.007G171300, Gorai.003G130900, Gorai.002G127500, Gorai.013G155600, Gorai.006G241400, Gorai.006G021400, Gorai.006G178200, Gorai.001G247800, Gorai.010G199600, Gorai.002G151400, Gorai.007G342800, Gorai.004G252000, Gorai.004G129900, Gorai.001G193700, Gorai.006G023800,
Gorai.003G089000, Gorai.006G198500, Gorai.013G021300, Gorai.005G255300, Gorai.011G227600, Gorai.012G089200, Gorai.005G147500, Gorai.009G175800, Gorai.008G211600, Gorai.002G087400, Gorai.007G303000, Gorai.013G022900, Gorai.007G372100, Gorai.009G387900, Gorai.001G145100, Gorai.009G372700, Gorai.009G297700, Gorai.009G319700, Gorai.004G030000, Gorai.002G166300, Gorai.006G066700, Gorai.005G054000, Gorai.005G065800, Gorai.013G121100, Gorai.007G009200,
Gorai.002G198900, Gorai.011G047800, Gorai.007G342400, Gorai.012G057600, Gorai.005G177200, Gorai.001G246900, Gorai.011G161900, Gorai.008G206500, Gorai.013G048400, Gorai.004G179800, Gorai.001G220600, Gorai.010G140200, Gorai.009G441000, Gorai.011G057500, Gorai.001G109300, Gorai.013G117100, Gorai.008G123800, Gorai.002G198600, Gorai.008G136000, Gorai.007G115700, Gorai.002G156800, Gorai.009G339300, Gorai.005G255500, Gorai.006G000400, Gorai.009G418700
